Organism: Streptomyces stelliscabiei. Proteins placed by automatic annotation (unreviewed entries).

Sub-pathway: cob(II)yrinate a,c-diamide from precorrin-2 (aerobic route)
Step 9 of 10: hydrogenobyrinic acid a,c-diamide synthase (glutamine-hydrolyzing) (EC 6.3.5.9). Genes: cobB (H4687_002247, A0A8I0P6D8)
  hydrogenobyrinate + 2 L-glutamine + 2 ATP + 2 H2O = hydrogenobyrinate a,c-diamide + 2 L-glutamate + 2 ADP + 2 phosphate + 2 H(+) [RHEA:12544]

Sub-pathway: cob(II)yrinate a,c-diamide from sirohydrochlorin (anaerobic route)
Step 6 of 10: cobalt-precorrin-5B (C(1))-methyltransferase (EC 2.1.1.195). Genes: cbiD (H4687_008139, A0A8I0PGS3)
  Co-precorrin-5B + S-adenosyl-L-methionine = Co-precorrin-6A + S-adenosyl-L-homocysteine [RHEA:26285]

Sub-pathway: adenosylcobalamin from cob(II)yrinate a,c-diamide
Step 2 of 7: corrinoid adenosyltransferase (EC 2.5.1.17). Genes: H4687_006434 (A0A8I0TSP6)
  2 cob(II)alamin + reduced [electron-transfer flavoprotein] + 2 ATP = 2 adenosylcob(III)alamin + 2 triphosphate + oxidized [electron-transfer flavoprotein] + 3 H(+) [RHEA:28671]
  2 cob(II)yrinate a,c diamide + reduced [electron-transfer flavoprotein] + 2 ATP = 2 adenosylcob(III)yrinate a,c-diamide + 2 triphosphate + oxidized [electron-transfer flavoprotein] + 3 H(+) [RHEA:11528]
Step 5 of 7: adenosylcobinamide-phosphate guanylyltransferase (EC 2.7.7.62); adenosylcobinamide kinase (EC 2.7.1.156). Genes: H4687_002623 (A0A8I0TQC7)
  adenosylcob(III)inamide phosphate + GTP + H(+) = adenosylcob(III)inamide-GDP + diphosphate [RHEA:22712]
  adenosylcob(III)inamide + GTP = adenosylcob(III)inamide phosphate + GDP + H(+) [RHEA:15765]
  adenosylcob(III)inamide + ATP = adenosylcob(III)inamide phosphate + ADP + H(+) [RHEA:15769]
Step 7 of 7: adenosylcobinamide-GDP ribazoletransferase (EC 2.7.8.26). Genes: cobS (H4687_002628, A0A8I0P3A5)
  alpha-ribazole 5'-phosphate + adenosylcob(III)inamide-GDP = adenosylcob(III)alamin 5'-phosphate + GMP + H(+) [RHEA:23560]
  alpha-ribazole + adenosylcob(III)inamide-GDP = adenosylcob(III)alamin + GMP + H(+) [RHEA:16049]

Not placed at a step:
Other members. Genes: H4687_001896 (A0A8I0P1P6), cbiM (H4687_001043, A0A8I0P277), cbiN (H4687_001044, A0A8I0P2M4), cobD (H4687_002243, A0A8I0P4M2), cobQ (H4687_002244, A0A8I0P4Y3), H4687_008137 (A0A8I0P9I5), H4687_008141 (A0A8I0PDF8), H4687_008138 (A0A8I0PG24), H4687_008140 (A0A8I0PG97), H4687_008142 (A0A8I0PIA3)

Pathway: adenosylcobalamin biosynthesis (cofactor biosynthesis) in Streptomyces stelliscabiei.
